Organism: Acidihalobacter yilgarnensis. Proteins placed by automatic annotation (unreviewed entries).

Member: 6-carboxytetrahydropterin synthase (EC 4.1.2.50). Genes: BI364_12000 (A0A1D8IQ47)
  7,8-dihydroneopterin 3'-triphosphate + H2O = 6-carboxy-5,6,7,8-tetrahydropterin + triphosphate + acetaldehyde + 2 H(+) [RHEA:27966]
Member: 7-carboxy-7-deazaguanine synthase (EC 4.3.99.3). Genes: queE (BI364_14190, A0A1D8ITP5)
  6-carboxy-5,6,7,8-tetrahydropterin + H(+) = 7-carboxy-7-carbaguanine + NH4(+) [RHEA:27974]
Member: 7-cyano-7-deazaguanine synthase (EC 6.3.4.20). Genes: queC (BI364_14185, A0A1D8IR38)
  7-carboxy-7-carbaguanine + NH4(+) + 2 ATP = 7-cyano-7-carbaguanine + 2 AMP + 2 diphosphate + 2 H(+) [RHEA:27982]

Pathway: 7-cyano-7-deazaguanine biosynthesis (purine metabolism) in Acidihalobacter yilgarnensis.
